Protoheme biosynthesis in Rhodovulum kholense

Class: Porphyrin-containing compound metabolism. Proteins placed by automatic annotation (unreviewed entries).

Sub-pathway: protoheme from protoporphyrin-IX
Step 1 of 1: protoporphyrin ferrochelatase (EC 4.98.1.1); coproporphyrin ferrochelatase (EC 4.99.1.9). Genes: hemH (C8N38_104145, A0A8E2VKJ6)
  heme b + 2 H(+) = protoporphyrin IX + Fe(2+) [RHEA:22584]
  Fe-coproporphyrin III + 2 H(+) = coproporphyrin III + Fe(2+) [RHEA:49572]
